Organism: Halalkalicoccus paucihalophilus. Proteins placed by automatic annotation (unreviewed entries).

Sub-pathway: L-threonine from L-aspartate
Step 1 of 5: aspartate kinase (EC 2.7.2.4). Genes: HAPAU_09060 (A0A151AH94)
  L-aspartate + ATP = 4-phospho-L-aspartate + ADP [RHEA:23776]
Step 4 of 5: homoserine kinase (EC 2.7.1.39). Genes: thrB (HAPAU_14880, A0A151AFM3)
  L-homoserine + ATP = O-phospho-L-homoserine + ADP + H(+) [RHEA:13985]
Step 5 of 5: threonine synthase (EC 4.2.3.1). Genes: thrC_1 (HAPAU_08590, A0A151AH67)
  O-phospho-L-homoserine + H2O = L-threonine + phosphate [RHEA:10840]

Not placed at a step:
Other members. Genes: HAPAU_06150 (A0A151AJV9)

Pathway: L-threonine biosynthesis (amino-acid biosynthesis) in Halalkalicoccus paucihalophilus.
